Protein lipoylation via endogenous pathway in Arthrobacter ulcerisalmonis

Class: Protein modification. Proteins placed by automatic annotation (unreviewed entries).

Sub-pathway: protein N(6)-(lipoyl)lysine from octanoyl-[acyl-carrier-protein]
Step 1 of 2: lipoyl(octanoyl) transferase (EC 2.3.1.181). Genes: lipB (PSET11_03179, A0A3P5XXJ7)
  octanoyl-[ACP] + L-lysyl-[protein] = N(6)-octanoyl-L-lysyl-[protein] + holo-[ACP] + H(+) [RHEA:17665]
Step 2 of 2: lipoyl synthase (EC 2.8.1.8). Genes: lipA (PSET11_03178, A0A3P5XDR1)
  [[Fe-S] cluster scaffold protein carrying a second [4Fe-4S](2+) cluster] + N(6)-octanoyl-L-lysyl-[protein] + 2 oxidized [2Fe-2S]-[ferredoxin] + 2 S-adenosyl-L-methionine + 4 H(+) = [[Fe-S] cluster scaffold protein] + N(6)-[(R)-dihydrolipoyl]-L-lysyl-[protein] + 4 Fe(3+) + 2 hydrogen sulfide + 2 5'-deoxyadenosine + 2 L-methionine + 2 reduced [2Fe-2S]-[ferredoxin] [RHEA:16585]
